Target: Xab2
Organism: Mus musculus (translated from human by orthology)
Evidence: text mining, prediction, high-throughput screens or automatic expansion of pathway diagrams; not curated as such by hand
Identifier: Q9DCD2
Protein name: Pre-mRNA-splicing factor SYF1

Text-mined or predicted regulation:
1. Transcription factors without a cited paper, each regulates transcription of Xab2: E2f4, Egr1, Esr1, Ets1, Foxa1, Sox2 [PAZAR, DoRothEA confidence D]; Fos [ENCODE-proximal, PAZAR, DoRothEA confidence D]; Nfya, Sp1 [ENCODE-proximal]